Organism: Kalanchoe marnieriana
Source: PlantRegMap
Method: promoter scan with the factor's binding motif, no further support

Genes with the motif in their promoter (903):
Kalax.0468s0016, Kalax.0512s0007, Kalax.0090s0048, Kalax.1129s0006, Kalax.0030s0050, Kalax.0492s0045, Kalax.0452s0035, Kalax.0195s0003, Kalax.0002s0241, Kalax.0530s0035, Kalax.0418s0042, Kalax.0013s0191, Kalax.0280s0007, Kalax.0785s0009, Kalax.0287s0002, Kalax.0028s0074, Kalax.0013s0222, Kalax.0281s0030, Kalax.0602s0021, Kalax.1175s0004, Kalax.0030s0074, Kalax.0068s0093, Kalax.1192s0006, Kalax.0258s0013, Kalax.0489s0006,
Kalax.0412s0021, Kalax.1183s0007, Kalax.0455s0019, Kalax.0044s0137, Kalax.0022s0146, Kalax.1713s0001, Kalax.0306s0019, Kalax.0375s0050, Kalax.0004s0050, Kalax.0674s0006, Kalax.0239s0008, Kalax.0164s0096, Kalax.0034s0017, Kalax.0192s0013, Kalax.0030s0099, Kalax.0387s0020, Kalax.0467s0005, Kalax.2167s0001, Kalax.0225s0043, Kalax.0434s0013, Kalax.0035s0026, Kalax.0014s0111, Kalax.0024s0052, Kalax.0048s0038, Kalax.0039s0104,
Kalax.0081s0031, Kalax.0336s0018, Kalax.0321s0006, Kalax.0377s0040, Kalax.0353s0017, Kalax.0067s0067, Kalax.0706s0007, Kalax.0481s0028, Kalax.1133s0005, Kalax.0041s0040, Kalax.0104s0050, Kalax.0024s0010, Kalax.0163s0057, Kalax.0134s0031, Kalax.0236s0005, Kalax.0088s0048, Kalax.0103s0004, Kalax.0049s0143, Kalax.0685s0023, Kalax.0439s0047, Kalax.0303s0013, Kalax.2667s0001, Kalax.0018s0095, Kalax.1507s0006, Kalax.0024s0181,
Kalax.0037s0108, Kalax.0498s0020, Kalax.0152s0002, Kalax.0132s0016, Kalax.0151s0059, Kalax.0004s0032, Kalax.0678s0016, Kalax.0012s0178, Kalax.1186s0006, Kalax.0316s0002, Kalax.0059s0011, Kalax.0022s0158, Kalax.0672s0025, Kalax.0340s0029, Kalax.0823s0007, Kalax.0110s0079, Kalax.0042s0030, Kalax.0572s0011, Kalax.0033s0124, Kalax.0711s0024, Kalax.0050s0111, Kalax.0014s0121, Kalax.1163s0001, Kalax.0003s0239, Kalax.0006s0155,
Kalax.0045s0087, Kalax.0015s0132, Kalax.0079s0066, Kalax.0291s0005, Kalax.0782s0009, Kalax.0485s0003, Kalax.0277s0042, Kalax.0051s0072, Kalax.0164s0083, Kalax.0047s0082, Kalax.0161s0020, Kalax.0005s0284, Kalax.0082s0025, Kalax.0295s0017, Kalax.0073s0026, Kalax.0160s0058, Kalax.0004s0021, Kalax.0199s0011, Kalax.0029s0151, Kalax.0093s0064, Kalax.0051s0114, Kalax.0038s0104, Kalax.1546s0003, Kalax.0232s0009, Kalax.0442s0035,
Kalax.0204s0057, Kalax.0468s0004, Kalax.0186s0003, Kalax.0319s0051, Kalax.0018s0107, Kalax.0250s0025, Kalax.0116s0025, Kalax.0319s0025, Kalax.0827s0011, Kalax.0237s0046, Kalax.1741s0002, Kalax.0092s0073, Kalax.0565s0022, Kalax.0131s0018, Kalax.0320s0038, Kalax.1297s0005, Kalax.0652s0019, Kalax.0066s0090, Kalax.0181s0045, Kalax.0169s0005, Kalax.0117s0084, Kalax.0799s0006, Kalax.0591s0005, Kalax.0196s0018, Kalax.0114s0100,
Kalax.0129s0010, Kalax.0064s0121, Kalax.0021s0003, Kalax.0080s0064, Kalax.1270s0010, Kalax.0337s0028, Kalax.0341s0053, Kalax.0006s0109, Kalax.0151s0058, Kalax.0194s0005, Kalax.0099s0008, Kalax.0794s0004, Kalax.0379s0029, Kalax.0174s0016, Kalax.0053s0065, Kalax.0009s0206, Kalax.0016s0018, Kalax.0562s0016, Kalax.0634s0009, Kalax.0158s0043, Kalax.0749s0004, Kalax.0144s0029, Kalax.0033s0116, Kalax.1454s0001, Kalax.0262s0059,
Kalax.0527s0033, Kalax.1612s0001, Kalax.0220s0010, Kalax.0091s0071, Kalax.0780s0006, Kalax.0311s0047, Kalax.0001s0088, Kalax.0528s0010, Kalax.1138s0009, Kalax.0075s0071, Kalax.0720s0018, Kalax.0034s0044, Kalax.0984s0010, Kalax.0063s0089, Kalax.0411s0014, Kalax.0130s0032, Kalax.0114s0083, Kalax.0417s0032, Kalax.0028s0155, Kalax.0038s0095, Kalax.0044s0155, Kalax.0007s0167, Kalax.0068s0027, Kalax.0481s0032, Kalax.0001s0105,
Kalax.0345s0037, Kalax.0703s0013, Kalax.0375s0016, Kalax.0312s0012, Kalax.1461s0003, Kalax.0558s0007, Kalax.0003s0169, Kalax.0520s0014, Kalax.0218s0072, Kalax.0020s0090, Kalax.0019s0055, Kalax.0346s0011, Kalax.0321s0031, Kalax.0063s0102, Kalax.0066s0081, Kalax.0137s0034, Kalax.0364s0013, Kalax.0132s0080, Kalax.0137s0073, Kalax.1278s0002, Kalax.1454s0003, Kalax.0022s0100, Kalax.0170s0062, Kalax.0522s0005, Kalax.0352s0036,
Kalax.0020s0190, Kalax.0030s0127, Kalax.0068s0051, Kalax.0067s0029, Kalax.0375s0010, Kalax.0136s0112, Kalax.0849s0009, Kalax.0480s0016, Kalax.0373s0009, Kalax.0940s0014, Kalax.0030s0071, Kalax.0105s0036, Kalax.0035s0075, Kalax.0339s0010, Kalax.0541s0028, Kalax.0558s0006, Kalax.0622s0019, Kalax.0552s0008, Kalax.1109s0004, Kalax.0031s0021, Kalax.0109s0020, Kalax.0039s0157, Kalax.0547s0001, Kalax.0266s0009, Kalax.0027s0158,
Kalax.0015s0198, Kalax.1599s0002, Kalax.0422s0007, Kalax.0496s0023, Kalax.0020s0048, Kalax.0026s0105, Kalax.0955s0016, Kalax.0229s0020, Kalax.0473s0001, Kalax.0065s0049, Kalax.0234s0044, Kalax.0554s0003, Kalax.1432s0006, Kalax.0001s0279, Kalax.0036s0115, Kalax.0993s0001, Kalax.0308s0016, Kalax.0160s0043, Kalax.1080s0012, Kalax.0481s0007, Kalax.0185s0023, Kalax.0661s0015, Kalax.0953s0008, Kalax.0119s0028, Kalax.0875s0018,
Kalax.0008s0020, Kalax.0011s0120, Kalax.0026s0191, Kalax.0061s0102, Kalax.0108s0026, Kalax.0479s0023, Kalax.0109s0032, Kalax.0104s0053, Kalax.0156s0061, Kalax.0001s0040, Kalax.0111s0074, Kalax.0525s0010, Kalax.0531s0001, Kalax.0450s0044, Kalax.0241s0022, Kalax.0491s0027, Kalax.0067s0092, Kalax.1217s0008, Kalax.0353s0003, Kalax.0052s0026, Kalax.0453s0008, Kalax.0651s0008, Kalax.1004s0007, Kalax.0362s0037, Kalax.0827s0010,
Kalax.0034s0194, Kalax.0213s0024, Kalax.0035s0094, Kalax.0008s0103, Kalax.0142s0062, Kalax.0322s0035, Kalax.0160s0050, Kalax.0136s0113, Kalax.0424s0023, Kalax.0089s0101, Kalax.1143s0012, Kalax.0170s0033, Kalax.0055s0134, Kalax.1687s0004, Kalax.0116s0010, Kalax.0632s0027, Kalax.0003s0035, Kalax.0811s0011, Kalax.0670s0004, Kalax.0550s0030, Kalax.0568s0022, Kalax.0347s0024, Kalax.0005s0302, Kalax.0690s0004, Kalax.0060s0094,
Kalax.0198s0022, Kalax.0263s0019, Kalax.1282s0003, Kalax.0009s0033, Kalax.0899s0005, Kalax.0669s0030, Kalax.0483s0011, Kalax.0026s0149, Kalax.0418s0043, Kalax.0460s0024, Kalax.0275s0053, Kalax.0109s0100, Kalax.0329s0005, Kalax.0493s0002, Kalax.0218s0010, Kalax.0027s0057, Kalax.0483s0013, Kalax.0596s0017, Kalax.0034s0038, Kalax.0502s0026, Kalax.0128s0038, Kalax.0097s0021, Kalax.0182s0034, Kalax.1497s0005, Kalax.0318s0016,
Kalax.0377s0025, Kalax.0071s0032, Kalax.0023s0134, Kalax.0551s0003, Kalax.0462s0014, Kalax.0102s0027, Kalax.0659s0018, Kalax.0551s0015, Kalax.0017s0165, Kalax.1325s0006, Kalax.0512s0009, Kalax.0354s0021, Kalax.0028s0113, Kalax.0143s0045, Kalax.0018s0100, Kalax.0035s0004, Kalax.0356s0005, Kalax.0262s0023, Kalax.0655s0006, Kalax.0393s0039, Kalax.0776s0018, Kalax.0324s0023, Kalax.0005s0157, Kalax.1209s0008, Kalax.0785s0029,
Kalax.1902s0002, Kalax.0349s0007, Kalax.0368s0028, Kalax.0093s0072, Kalax.0383s0003, Kalax.0031s0071, Kalax.0495s0030, Kalax.0237s0047, Kalax.0268s0046, Kalax.0494s0012, Kalax.0014s0188, Kalax.0368s0006, Kalax.1038s0006, Kalax.0543s0035, Kalax.0028s0154, Kalax.0012s0076, Kalax.0086s0051, Kalax.0003s0050, Kalax.0778s0002, Kalax.0474s0025, Kalax.0168s0042, Kalax.0263s0030, Kalax.0163s0051, Kalax.1076s0005, Kalax.1091s0012,
Kalax.0005s0047, Kalax.0084s0080, Kalax.0632s0029, Kalax.0766s0004, Kalax.0021s0012, Kalax.0467s0008, Kalax.0164s0092, Kalax.0948s0006, Kalax.0380s0021, Kalax.0467s0010, Kalax.0078s0030, Kalax.0472s0004, Kalax.0228s0012, Kalax.0451s0054, Kalax.0948s0001, Kalax.0653s0014, Kalax.0025s0140, Kalax.0401s0016, Kalax.1092s0015, Kalax.0015s0032, Kalax.0046s0085, Kalax.0034s0049, Kalax.1086s0005, Kalax.1497s0003, Kalax.0122s0007,
Kalax.0213s0050, Kalax.0279s0035, Kalax.0053s0083, Kalax.1589s0003, Kalax.1033s0004, Kalax.0012s0004, Kalax.0009s0247, Kalax.0236s0032, Kalax.0216s0009, Kalax.0024s0025, Kalax.0435s0013, Kalax.0785s0026, Kalax.0001s0155, Kalax.0073s0069, Kalax.0102s0037, Kalax.0208s0013, Kalax.1867s0001, Kalax.0223s0035, Kalax.0726s0012, Kalax.0463s0024, Kalax.1576s0003, Kalax.0739s0025, Kalax.0659s0014, Kalax.0606s0008, Kalax.0134s0003,
Kalax.0421s0011, Kalax.0494s0011, Kalax.0217s0003, Kalax.0027s0100, Kalax.0025s0040, Kalax.0592s0002, Kalax.0111s0075, Kalax.0276s0023, Kalax.0560s0021, Kalax.0046s0094, Kalax.0637s0016, Kalax.0008s0200, Kalax.0030s0031, Kalax.0053s0115, Kalax.0068s0010, Kalax.0053s0147, Kalax.0258s0008, Kalax.0457s0005, Kalax.0015s0160, Kalax.0005s0218, Kalax.0203s0014, Kalax.0126s0031, Kalax.0803s0011, Kalax.0523s0013, Kalax.0223s0037,
Kalax.0661s0031, Kalax.0007s0159, Kalax.0067s0028, Kalax.0875s0005, Kalax.0269s0028, Kalax.0105s0031, Kalax.0651s0018, Kalax.0102s0075, Kalax.0457s0024, Kalax.0131s0019, Kalax.0696s0003, Kalax.0409s0035, Kalax.0006s0001, Kalax.0039s0144, Kalax.0150s0003, Kalax.0683s0003, Kalax.0899s0001, Kalax.0064s0081, Kalax.1137s0006, Kalax.1605s0002, Kalax.0273s0015, Kalax.0104s0052, Kalax.0210s0006, Kalax.0027s0099, Kalax.0667s0003,
Kalax.1133s0004, Kalax.1249s0008, Kalax.0324s0024, Kalax.0147s0006, Kalax.0235s0021, Kalax.0084s0042, Kalax.0261s0032, Kalax.0472s0026, Kalax.0403s0040, Kalax.1070s0002, Kalax.0700s0002, Kalax.0152s0036, Kalax.0750s0002, Kalax.0001s0206, Kalax.1278s0004, Kalax.0156s0015, Kalax.0196s0017, Kalax.0456s0022, Kalax.0014s0149, Kalax.0241s0005, Kalax.0377s0034, Kalax.0395s0004, Kalax.0027s0070, Kalax.0601s0008, Kalax.0425s0018,
Kalax.0034s0022, Kalax.0220s0028, Kalax.0020s0091, Kalax.0112s0066, Kalax.1411s0006, Kalax.0074s0011, Kalax.1835s0002, Kalax.0118s0041, Kalax.0041s0039, Kalax.0065s0010, Kalax.0261s0035, Kalax.0269s0045, Kalax.0252s0039, Kalax.1135s0003, Kalax.1578s0001, Kalax.0311s0015, Kalax.0270s0032, Kalax.0733s0003, Kalax.0060s0080, Kalax.0755s0004, Kalax.0194s0035, Kalax.0045s0062, Kalax.0007s0165, Kalax.0096s0021, Kalax.0744s0009,
Kalax.0441s0004, Kalax.0311s0017, Kalax.0322s0014, Kalax.0467s0004, Kalax.0130s0067, Kalax.0336s0001, Kalax.0013s0074, Kalax.0682s0019, Kalax.0005s0126, Kalax.1037s0001, Kalax.0349s0006, Kalax.0782s0010, Kalax.1157s0001, Kalax.0050s0058, Kalax.0155s0031, Kalax.0243s0024, Kalax.0045s0026, Kalax.1423s0002, Kalax.0044s0162, Kalax.0189s0002, Kalax.0031s0090, Kalax.0442s0031, Kalax.0277s0004, Kalax.0087s0027, Kalax.1394s0001,
Kalax.0253s0047, Kalax.0661s0030, Kalax.0005s0174, Kalax.0169s0025, Kalax.0051s0022, Kalax.0352s0018, Kalax.0173s0013, Kalax.0931s0010, Kalax.0185s0024, Kalax.0139s0062, Kalax.0438s0017, Kalax.0130s0073, Kalax.0097s0102, Kalax.0017s0074, Kalax.0475s0006, Kalax.0309s0008, Kalax.0377s0008, Kalax.0156s0070, Kalax.0153s0051, Kalax.1449s0007, Kalax.0078s0059, Kalax.0932s0001, Kalax.0492s0011, Kalax.0086s0068, Kalax.0375s0011,
Kalax.0492s0046, Kalax.0312s0031, Kalax.1327s0004, Kalax.0990s0010, Kalax.0084s0030, Kalax.0041s0123, Kalax.0005s0273, Kalax.0253s0016, Kalax.0037s0091, Kalax.0236s0040, Kalax.0060s0113, Kalax.0011s0012, Kalax.0011s0029, Kalax.0076s0038, Kalax.0218s0069, Kalax.1052s0012, Kalax.0041s0095, Kalax.0061s0085, Kalax.0236s0039, Kalax.0196s0062, Kalax.0041s0076, Kalax.0151s0023, Kalax.0677s0011, Kalax.0111s0037, Kalax.0043s0013,
Kalax.0492s0037, Kalax.0079s0021, Kalax.0366s0021, Kalax.0522s0006, Kalax.1884s0002, Kalax.0217s0068, Kalax.0217s0039, Kalax.0082s0084, Kalax.1113s0007, Kalax.0669s0029, Kalax.0195s0072, Kalax.0040s0001, Kalax.0144s0065, Kalax.0311s0034, Kalax.0102s0009, Kalax.0544s0010, Kalax.0199s0022, Kalax.0122s0023, Kalax.0688s0002, Kalax.0266s0041, Kalax.0048s0036, Kalax.0379s0030, Kalax.0190s0026, Kalax.0117s0019, Kalax.0512s0015,
Kalax.0442s0036, Kalax.0003s0122, Kalax.0035s0030, Kalax.0388s0042, Kalax.0211s0009, Kalax.1392s0004, Kalax.0451s0042, Kalax.0056s0010, Kalax.0038s0097, Kalax.0665s0010, Kalax.0043s0135, Kalax.0547s0006, Kalax.0090s0044, Kalax.0095s0026, Kalax.0095s0035, Kalax.0658s0024, Kalax.0178s0084, Kalax.0007s0100, Kalax.0084s0032, Kalax.0081s0049, Kalax.0006s0211, Kalax.0150s0011, Kalax.0055s0030, Kalax.0118s0022, Kalax.0179s0066,
Kalax.0160s0014, Kalax.0088s0047, Kalax.0021s0006, Kalax.0027s0122, Kalax.0035s0068, Kalax.0346s0020, Kalax.0217s0015, Kalax.1579s0001, Kalax.1305s0002, Kalax.0310s0057, Kalax.0696s0023, Kalax.0035s0041, Kalax.0818s0016, Kalax.0223s0044, Kalax.0828s0013, Kalax.0073s0076, Kalax.0656s0003, Kalax.0006s0108, Kalax.0053s0078, Kalax.0122s0011, Kalax.0118s0068, Kalax.0653s0017, Kalax.0741s0012, Kalax.2229s0001, Kalax.0130s0081,
Kalax.0132s0084, Kalax.0001s0095, Kalax.0273s0048, Kalax.0018s0075, Kalax.0416s0013, Kalax.0073s0070, Kalax.0130s0072, Kalax.0099s0061, Kalax.0984s0011, Kalax.0421s0028, Kalax.1031s0019, Kalax.0627s0012, Kalax.0084s0053, Kalax.0081s0050, Kalax.0073s0027, Kalax.0348s0028, Kalax.0119s0066, Kalax.0252s0010, Kalax.0423s0010, Kalax.0005s0007, Kalax.1142s0014, Kalax.0412s0022, Kalax.0020s0049, Kalax.0010s0118, Kalax.1413s0006,
Kalax.0090s0037, Kalax.1129s0005, Kalax.0320s0008, Kalax.0249s0047, Kalax.0348s0031, Kalax.0264s0002, Kalax.0396s0044, Kalax.0305s0036, Kalax.0055s0120, Kalax.0231s0050, Kalax.0146s0072, Kalax.0004s0202, Kalax.0752s0004, Kalax.0801s0012, Kalax.0015s0091, Kalax.0243s0040, Kalax.0147s0053, Kalax.0334s0042, Kalax.0764s0008, Kalax.0439s0008, Kalax.0847s0019, Kalax.0695s0012, Kalax.0061s0105, Kalax.0069s0106, Kalax.0038s0115,
Kalax.0207s0015, Kalax.1576s0004, Kalax.0654s0021, Kalax.0112s0075, Kalax.0516s0028, Kalax.0322s0043, Kalax.0487s0001, Kalax.0016s0024, Kalax.0082s0057, Kalax.0538s0015, Kalax.1185s0003, Kalax.1208s0006, Kalax.0977s0015, Kalax.0262s0052, Kalax.0267s0043, Kalax.0284s0029, Kalax.0216s0042, Kalax.0120s0023, Kalax.0532s0026, Kalax.0084s0043, Kalax.0036s0116, Kalax.0034s0045, Kalax.0094s0011, Kalax.0363s0012, Kalax.0819s0002,
Kalax.0153s0022, Kalax.1151s0003, Kalax.0289s0042, Kalax.1724s0003, Kalax.0077s0083, Kalax.0009s0182, Kalax.0119s0071, Kalax.0022s0183, Kalax.0009s0025, Kalax.1428s0001, Kalax.0527s0025, Kalax.0334s0036, Kalax.0030s0100, Kalax.0499s0023, Kalax.0005s0271, Kalax.0735s0009, Kalax.0949s0014, Kalax.1078s0008, Kalax.0451s0053, Kalax.0382s0030, Kalax.0441s0034, Kalax.0732s0012, Kalax.0085s0077, Kalax.0259s0012, Kalax.0417s0021,
Kalax.0114s0086, Kalax.0038s0103, Kalax.0002s0075, Kalax.0129s0021, Kalax.1030s0004, Kalax.0237s0020, Kalax.0016s0037, Kalax.0154s0058, Kalax.0308s0028, Kalax.1499s0001, Kalax.0035s0115, Kalax.0009s0024, Kalax.0001s0021, Kalax.0275s0045, Kalax.0219s0012, Kalax.0059s0050, Kalax.0670s0018, Kalax.0227s0023, Kalax.0035s0078, Kalax.1159s0002, Kalax.0274s0001, Kalax.0707s0012, Kalax.1211s0002, Kalax.1130s0003, Kalax.0788s0017,
Kalax.0991s0007, Kalax.0020s0149, Kalax.0363s0013, Kalax.0161s0028, Kalax.0081s0043, Kalax.0497s0005, Kalax.0513s0002, Kalax.0016s0069, Kalax.0581s0022, Kalax.0008s0100, Kalax.0332s0004, Kalax.0029s0063, Kalax.0512s0010, Kalax.0054s0075, Kalax.0217s0063, Kalax.1183s0008, Kalax.1091s0011, Kalax.0098s0071, Kalax.0277s0052, Kalax.0339s0029, Kalax.0669s0024, Kalax.0709s0010, Kalax.0740s0005, Kalax.0008s0172, Kalax.1044s0002,
Kalax.1043s0007, Kalax.0064s0076, Kalax.0677s0012, Kalax.1000s0007, Kalax.0387s0008, Kalax.1453s0006, Kalax.0341s0052, Kalax.0110s0055, Kalax.0907s0016, Kalax.0153s0010, Kalax.0241s0018, Kalax.0144s0032, Kalax.0034s0018, Kalax.0695s0011, Kalax.0670s0001, Kalax.0040s0097, Kalax.0088s0006, Kalax.0262s0022, Kalax.0155s0037, Kalax.0158s0020, Kalax.0023s0151, Kalax.0343s0015, Kalax.0193s0004, Kalax.0114s0039, Kalax.0385s0021,
Kalax.0075s0045, Kalax.0211s0016, Kalax.0151s0002, Kalax.0549s0011, Kalax.1043s0008, Kalax.0095s0049, Kalax.0393s0024, Kalax.0009s0119, Kalax.0380s0027, Kalax.0148s0020, Kalax.0856s0015, Kalax.0956s0006, Kalax.0459s0015, Kalax.1476s0004, Kalax.0255s0021, Kalax.0283s0027, Kalax.0271s0015, Kalax.0009s0179, Kalax.0973s0009, Kalax.0091s0114, Kalax.0029s0152, Kalax.0366s0001, Kalax.1081s0016, Kalax.0319s0052, Kalax.0037s0123,
Kalax.0106s0039, Kalax.0502s0034, Kalax.0018s0173

Regulon: Kalax.0729s0019 targets
